Phytohormone action > brassinosteroid > perception and signal transduction > receptor complex > receptor kinase inhibitor (BKI)
Eucalyptus grandis, MapMan bin assignment (PLAZA 5.0)

Identifier: 11.3.2.1.3
Parent bin: Phytohormone action > brassinosteroid > perception and signal transduction > receptor complex

Genes assigned to this bin (2):
- LOC104447903 (BRI1 kinase inhibitor 1)
- LOC104449336 (BRI1 kinase inhibitor 1)
